D-glycero-D-manno-heptose 7-phosphate biosynthesis in Salmonella bongori serovar 66:z41:- str. SA19983605

Class: Carbohydrate biosynthesis. Proteins placed by automatic annotation (unreviewed entries).

Sub-pathway: D-glycero-alpha-D-manno-heptose 7-phosphate and D-glycero-beta-D-manno-heptose 7-phosphate from sedoheptulose 7-phosphate
Step 1 of 1: D-sedoheptulose-7-phosphate isomerase (EC 5.3.1.28). Genes: gmhA (LFZ56_17080, A0A248KC20)
  2 D-sedoheptulose 7-phosphate = D-glycero-alpha-D-manno-heptose 7-phosphate + D-glycero-beta-D-manno-heptose 7-phosphate [RHEA:27489]
